A KEGG organism pathway
Organism: Mycetohabitans endofungorum B60
Derived from the reference map by orthology, which does not show that the pathway is active here.
Only part of this genome's gene assignments is listed here.

## Reactions
  UDP-N-acetyl-alpha-D-glucosamine => UDP-3-O-(3-hydroxytetradecanoyl)-N-acetylglucosamine. (3R)-3-Hydroxytetradecanoyl-[acyl-carrier protein] + UDP-N-acetyl-alpha-D-glucosamine <=> Acyl-carrier protein + UDP-3-O-(3-hydroxytetradecanoyl)-N-acetylglucosamine (R04567, EC 2.3.1.129). Catalysed by UDP-N-acetylglucosamine acyltransferase: lpxA (IHE33_06215).
  UDP-3-O-(3-hydroxytetradecanoyl)-N-acetylglucosamine => UDP-3-O-(3-hydroxytetradecanoyl)-D-glucosamine. UDP-3-O-(3-hydroxytetradecanoyl)-N-acetylglucosamine + H2O <=> UDP-3-O-(3-hydroxytetradecanoyl)-D-glucosamine + Acetate (R04587, EC 3.5.1.108). Catalysed by UDP-3-O-[3-hydroxymyristoyl] N-acetylglucosamine deacetylase: IHE33_02295.
  UDP-2,3-bis(3-hydroxytetradecanoyl)glucosamine + Lipid X => Lipid A disaccharide. UDP-2,3-bis(3-hydroxytetradecanoyl)glucosamine + Lipid X <=> UDP + Lipid A disaccharide (R04606, EC 2.4.1.182). Catalysed by lipid-A-disaccharide synthase: lpxB (IHE33_06220).
  2,3,2'3'-Tetrakis(3-hydroxytetradecanoyl)-D-glucosaminyl-1,6-beta-D-glucosamine 1,4'-bisphosphate => 3-Deoxy-D-manno-octulosonyl-lipid IV(A). 2,3,2'3'-Tetrakis(3-hydroxytetradecanoyl)-D-glucosaminyl-1,6-beta-D-glucosamine 1,4'-bisphosphate + CMP-3-deoxy-D-manno-octulosonate <=> 3-Deoxy-D-manno-octulosonyl-lipid IV(A) + CMP (R04658, EC 2.4.99.12). Catalysed by 3-deoxy-D-manno-octulosonic-acid transferase: waaA (IHE33_09545).
  3-Deoxy-D-manno-octulosonyl-lipid IV(A) => KDO2-lipid IVA. 3-Deoxy-D-manno-octulosonyl-lipid IV(A) + CMP-3-deoxy-D-manno-octulosonate <=> KDO2-lipid IVA + CMP (R05074, EC 2.4.99.13). Catalysed by 3-deoxy-D-manno-octulosonic-acid transferase: waaA.
  3-Deoxy-D-manno-octulosonyl-lipid IV(A) + CMP-3-deoxy-D-manno-octulosonate <=> Di[3-deoxy-D-manno-octulosonyl]-lipid IV(A) + CMP (R06285, EC 2.4.99.13). Catalysed by 3-deoxy-D-manno-octulosonic-acid transferase: waaA.

This pathway is Lipopolysaccharide biosynthesis - Mycetohabitans endofungorum B60.
KEGG pathway menf00540
Class: Metabolism > Glycan biosynthesis and metabolism

Lipopolysaccharide (LPS) is the major component of the outer membrane of Gram-negative bacteria consisting of three domains: a hydrophobic anchor called lipid A, a non-repeating core oligosaccharide (OS) and a repetitive glycan polymer called O-antigen or O-polysaccharide (O-PS). The enzymes for the biosynthesis of lipid A are well conserved among Gram-negative bacterial species. The core OS connecting lipid A with O-antigen is divided into inner and outer parts. Five core types, K-12 and R1-R4, are identified in Escherichia coli, with the common inner part composed of Kdo (ketodeoxyoctulosonic acid) and Hep (heptose) residues and the outer part made of various sugar residues. O-antigen is the most variable part used for serotyping of pathogenic Escherichia coli, where about 170 types are known. All three domains are involved in toxicity, pathogenicity, antimicrobial resistance and other activities.
